A KEGG organism pathway
Organism: Flavobacterium enshiense (Prokaryotes > Bacteria > Bacteroidota > Flavobacterium)
Projected from a reference pathway through KEGG orthologs, so not all of it need apply to this organism.

## Reactions
  L-Alanine <=> D-Alanine (R00401, EC 5.1.1.1). Catalysed by Alr-MurF fusion protein: LZF87_04305.
  D-Alanine => D-Alanyl-D-alanine. ATP + 2 D-Alanine <=> ADP + Orthophosphate + D-Alanyl-D-alanine (R01150, EC 6.3.2.4). Catalysed by D-alanine-D-alanine ligase: LZF87_08140.
  D-Glutamine => D-Glutamate. D-Glutamine + H2O <=> D-Glutamate + Ammonia (R01579, EC 3.5.1.2). Catalysed by glutaminase: glsA (LZF87_09585).
  D-Glutamate => UDP-N-acetylmuramoyl-L-alanyl-D-glutamate. ATP + UDP-N-acetylmuramoyl-L-alanine + D-Glutamate <=> ADP + Orthophosphate + UDP-N-acetylmuramoyl-L-alanyl-D-glutamate (R02783, EC 6.3.2.9). Catalysed by UDP-N-acetylmuramoylalanine--D-glutamate ligase: murD (LZF87_00970).
  L-Glutamate <=> D-Glutamate (R00260, EC 5.1.1.3). Catalysed by glutamate racemase: murI (LZF87_01430).
  LL-2,6-Diaminoheptanedioate <=> meso-2,6-Diaminoheptanedioate (R02735, EC 5.1.1.7). Catalysed by diaminopimelate epimerase: dapF (LZF87_00040).
  meso-2,6-Diaminoheptanedioate => L-Lysine. meso-2,6-Diaminoheptanedioate <=> L-Lysine + CO2 (R00451, EC 4.1.1.20). Catalysed by diaminopimelate decarboxylase: lysA (LZF87_13520).

This pathway is D-Amino acid metabolism - Flavobacterium enshiense.
KEGG pathway feh00470
Class: Metabolism > Metabolism of other amino acids
